Organism: Physcomitrium patens
Source: MapMan bin assignment (MapMan store resource 542)

Genes assigned to this bin (2):
- pp3c5_3030v3.1
- pp3c6_25750v3.1

MapMan bin: Nucleotide metabolism > purines > ribonucleotide (RN) anabolism > aminoimidazole RN synthetase (PUR5)
Identifier: 6.1.1.5
Parent bin: Nucleotide metabolism > purines > ribonucleotide (RN) anabolism
